Protein translocation > peroxisome > importomer translocation system
Elaeis guineensis, MapMan bin assignment (PLAZA 5.0)

Identifier: 23.4.1
Parent bin: Protein translocation > peroxisome
Child terms with annotated genes: Protein translocation > peroxisome > importomer translocation system > cargo-receptor system (3); Protein translocation > peroxisome > importomer translocation system > cargo-receptor docking complex (8); Protein translocation > peroxisome > importomer translocation system > receptor monoubiquitination system (8); Protein translocation > peroxisome > importomer translocation system > receptor polyubiquitination system (3); Protein translocation > peroxisome > importomer translocation system > receptor export system (3)

Protein translocation > peroxisome > importomer translocation system > cargo-receptor system (3):
- p5.00_sc00055_p0065
- p5.00_sc00135_p0066
- p5.00_sc00198_p0024

Protein translocation > peroxisome > importomer translocation system > cargo-receptor docking complex (8):
- p5.00_sc00026_p0051
- p5.00_sc00036_p0164
- p5.00_sc00063_p0033
- p5.00_sc00114_p0002
- p5.00_sc00117_p0032
- p5.00_sc00167_p0008
- p5.00_sc00167_p0009
- p5.00_sc02522_p0001

Protein translocation > peroxisome > importomer translocation system > receptor monoubiquitination system (8):
- p5.00_sc00017_p0062
- p5.00_sc00009_p0154
- p5.00_sc00083_p0069
- p5.00_sc00071_p0052
- p5.00_sc00587_p0003
- p5.00_sc00038_p0165
- p5.00_sc00001_p0417
- p5.00_sc00103_p0019

Protein translocation > peroxisome > importomer translocation system > receptor polyubiquitination system (3):
p5.00_sc00133_p0030, p5.00_sc00025_p0085, p5.00_sc00050_p0146

Protein translocation > peroxisome > importomer translocation system > receptor export system (3):
- p5.00_sc00010_p0107
- p5.00_sc00077_p0031
- p5.00_sc00380_p0003
